Glycerophospholipid metabolism in Rhizobium deserti

Class: Membrane lipid metabolism. Proteins placed by automatic annotation (unreviewed entries).

Member: glycerol-3-phosphate dehydrogenase [NAD(P)(+)] (EC 1.1.1.94); glycerol-3-phosphate dehydrogenase (NAD(+)) (EC 1.1.1.8). Genes: gpsA (E2F50_16750, A0A4V3AP61)
  sn-glycerol 3-phosphate + NAD(+) = dihydroxyacetone phosphate + NADH + H(+) [RHEA:11092]
  sn-glycerol 3-phosphate + NADP(+) = dihydroxyacetone phosphate + NADPH + H(+) [RHEA:11096]
